Pathway: folate cycle metabolic pathway
Species: Pan paniscus
Database: Rat Genome Database Pathway Ontology annotations
Description: The folate cycle metabolic pathway sums up the uptake and transport of folates, the processing and interconversion reactions of folate compounds. The folate cycle and the folate mediate one-carbon transfer pathways are part of folate metabolism.
Identifier: PW:0001207
Parent terms: part of folate metabolic pathway
Child terms with annotated genes: altered folate cycle metabolic pathway (8)
Evidence codes: ISO sequence orthology

Genes annotated directly (24):
- FPGS (folylpolyglutamate synthase): ISO PMID:16859665
- DMGDH (dimethylglycine dehydrogenase): ISO PMID:20645850
- MTHFD1 (methylenetetrahydrofolate dehydrogenase, cyclohydrolase and formyltetrahydrofolate synthetase 1): ISO PMID:22108709
- MTHFD2L (methylenetetrahydrofolate dehydrogenase (NADP+ dependent) 2 like): ISO PMID:22108709
- SLC19A1 (solute carrier family 19 member 1): ISO PMID:20814827
- SHMT1 (serine hydroxymethyltransferase 1): ISO PMID:22108709
- MTRR (5-methyltetrahydrofolate-homocysteine methyltransferase reductase): ISO PMID:22108709
- SLC25A32 (solute carrier family 25 member 32): ISO PMID:22332074
- MTHFD1L (methylenetetrahydrofolate dehydrogenase (NADP+ dependent) 1 like): ISO PMID:22108709
- SARDH (sarcosine dehydrogenase): ISO PMID:20645850
- MTHFR (methylenetetrahydrofolate reductase): ISO PMID:22108709
- FOLR2 (folate receptor beta): ISO PMID:22108709
- MTHFD2 (methylenetetrahydrofolate dehydrogenase (NADP+ dependent) 2, methenyltetrahydrofolate cyclohydrolase): ISO PMID:20645850
- SLC46A1 (solute carrier family 46 member 1): ISO PMID:20814827
- MTR (5-methyltetrahydrofolate-homocysteine methyltransferase): ISO PMID:22108709
- DHFR (dihydrofolate reductase): ISO PMID:22108709
- DLD (dihydrolipoamide dehydrogenase): ISO PMID:20645850
- ALDH1L1 (aldehyde dehydrogenase 1 family member L1): ISO PMID:22353665
- SHMT2 (serine hydroxymethyltransferase 2): ISO PMID:20645850
- GLDC (glycine decarboxylase): ISO PMID:20645850
- FOLR1 (folate receptor alpha): ISO PMID:22108709
- AMT (aminomethyltransferase): ISO PMID:20645850
- GCSH (glycine cleavage system protein H): ISO PMID:20645850
- GGH (gamma-glutamyl hydrolase): ISO PMID:16859665
